L-tryptophan biosynthesis in Streptomyces prasinopilosus

Class: Amino-acid biosynthesis. Proteins placed by automatic annotation (unreviewed entries).

Sub-pathway: L-tryptophan from chorismate
Step 1 of 5: anthranilate synthase (EC 4.1.3.27). Genes: trpE (SAMN05216505_101927, A0A1G6K2N6)
  chorismate + L-glutamine = anthranilate + pyruvate + L-glutamate + H(+) [RHEA:21732]
Step 2 of 5: anthranilate phosphoribosyltransferase (EC 2.4.2.18). Genes: trpD (SAMN05216505_101825, A0A1G6JUZ8)
  N-(5-phospho-beta-D-ribosyl)anthranilate + diphosphate = 5-phospho-alpha-D-ribose 1-diphosphate + anthranilate [RHEA:11768]
Step 3 of 5: phosphoribosylanthranilate isomerase (EC 5.3.1.24); 1-(5-phosphoribosyl)-5-[(5-phosphoribosylamino)methylideneamino]imidazole-4-carboxamide isomerase (EC 5.3.1.16). Genes: priA (SAMN05216505_101921, A0A1G6K2E6)
  N-(5-phospho-beta-D-ribosyl)anthranilate = 1-(2-carboxyphenylamino)-1-deoxy-D-ribulose 5-phosphate [RHEA:21540]
  1-(5-phospho-beta-D-ribosyl)-5-[(5-phospho-beta-D-ribosylamino)methylideneamino]imidazole-4-carboxamide = 5-[(5-phospho-1-deoxy-D-ribulos-1-ylimino)methylamino]-1-(5-phospho-beta-D-ribosyl)imidazole-4-carboxamide [RHEA:15469]
Step 4 of 5: indole-3-glycerol-phosphate synthase (EC 4.1.1.48). Genes: trpC (SAMN05216505_101931, A0A1G6K4W1)
  1-(2-carboxyphenylamino)-1-deoxy-D-ribulose 5-phosphate + H(+) = (1S,2R)-1-C-(indol-3-yl)glycerol 3-phosphate + CO2 + H2O [RHEA:23476]
Step 5 of 5: tryptophan synthase (EC 4.2.1.20). Genes: trpB (SAMN05216505_101933, A0A1G6K308), trpA (SAMN05216505_101934, A0A1G6K336)
  (1S,2R)-1-C-(indol-3-yl)glycerol 3-phosphate + L-serine = D-glyceraldehyde 3-phosphate + L-tryptophan + H2O [RHEA:10532]
